2060068.4 (emmamglass/ProbioticsAndWomensHealth): Pyrimidine metabolism
Organism: Chimaeribacter coloradensis
78 reactions and 76 genes.
The model file names no subsystems; reactions are grouped by the subsystem or pathway that their identifiers have in BiGG, VMH, KEGG or MetaCyc, so a group may be only a fragment of its pathway.
Identifiers like smaf:D781_3101 are KEGG genes, often of other species, which seem to stand in for this genome's matching genes.

reaction | equation | compartment | EC | gene rule | PMID
rxn29952_c: 5'-Nucleotidase (Dcmp) | dCMP + H2O -> Deoxycytidine + Phosphate | cytosol | 3.1.3.-, 3.1.3.5 | smaf:D781_3101 or bana:BARAN1_0251 or gqu:AWC35_08260 or bln:Blon_2163 or sfg:AV650_10100 or acel:acsn021_34180 or srr:SerAS9_4706 or hyz:AXW84_04670 | -
rxn01800_c: Deoxycytidine aminohydrolase | H2O + H+ + Deoxycytidine <-> NH3 + Deoxyuridine | cytosol | 3.5.4.14, 3.5.4.5 | salf:SMD44_00791 or dau:Daud_2046 or raa:Q7S_06865 | -
rxn01799_c: deoxyuridine:orthophosphate 2-deoxy-D-ribosyltransferase | Phosphate + Deoxyuridine <-> Uracil + deoxyribose-1-phosphate | cytosol | 2.4.2.1, 2.4.2.23, 2.4.2.3 | kpn:KPN_04327 or rox:BV494_13880 or apv:Apar_0977 or yru:BD65_2478 | -
rxn01366_c: Uridine:Phosphate Alpha-D-Ribosyltransferase | Uridine + Phosphate <-> Uracil + Ribose 1-phosphate | cytosol | 2.4.2.2, 2.4.2.3 | kpn:KPN_04327 or eho:A9798_11495 | -
rxn29942_c: UMP diphosphorylase | Uracil + PRPP -> PPi + H+ + UMP | cytosol | 2.4.2.9 | srr:SerAS9_3730 | -
rxn31059_c: Rxnqt-4150 | H2O + UMP -> Phosphate + Uridine | cytosol | 3.1.3.5 | bana:BARAN1_0251 or gqu:AWC35_08260 or bln:Blon_2163 or sfg:AV650_10100 or acel:acsn021_34180 or srr:SerAS9_4706 or hyz:AXW84_04670 | -
rxn33463_c: Cytidine Deaminase | H2O + H+ + Cytidine <-> NH3 + Uridine | cytosol | 3.5.4.5 | salf:SMD44_00791 or dau:Daud_2046 or raa:Q7S_06865 | -
rxn00715_c: ITP:uridine 5'-phosphotransferase | ITP + Uridine <-> H+ + IDP + UMP | cytosol | 2.7.1.48 | sers:SERRSCBI_07375 | -
rxn00707_c: ITP:cytidine 5'-phosphotransferase | ITP + Cytidine <-> CMP + H+ + IDP | cytosol | 2.7.1.48 | sers:SERRSCBI_07375 | -
rxn32095_c: Ump Kinase | ATP + H+ + UMP <-> ADP + UDP | cytosol | 2.7.4.14, 2.7.4.22, 2.7.4.4 | palh:B1H58_03065 or raq:Rahaq2_1564 | -
rxn01679_c: dUTP:uridine 5'-phosphotransferase | Uridine + dUTP <-> H+ + UMP + dUDP | cytosol | 2.7.1.48 | sers:SERRSCBI_07375 | -
rxn01370_c: dGTP:uridine 5'-phosphotransferase | dGTP + Uridine <-> H+ + UMP + dGDP | cytosol | 2.7.1.48 | sers:SERRSCBI_07375 | -
rxn38833_c: GTP:uridine 5'-phosphotransferase | GTP + Uridine <-> GDP + H+ + UMP | cytosol | 2.7.1.48 | sers:SERRSCBI_07375 | -
rxn00712_c: UTP:uridine 5'-phosphotransferase | UTP + Uridine <-> UDP + H+ + UMP | cytosol | 2.7.1.48 | sers:SERRSCBI_07375 | -
rxn01674_c: dCTP:uridine 5'-phosphotransferase | Uridine + dCTP <-> H+ + UMP + dCDP | cytosol | 2.7.1.48 | sers:SERRSCBI_07375 | -
rxn01516_c: dTTP:uridine 5'-phosphotransferase | Uridine + TTP <-> H+ + UMP + dTDP | cytosol | 2.7.1.48 | sers:SERRSCBI_07375 | -
rxn38831_c: ATP:uridine 5'-phosphotransferase | ATP + Uridine <-> ADP + H+ + UMP | cytosol | 2.7.1.48 | sers:SERRSCBI_07375 | -
rxn01129_c: dATP:uridine 5'-phosphotransferase | dATP + Uridine <-> H+ + UMP + dADP | cytosol | 2.7.1.48 | sers:SERRSCBI_07375 | -
rxn01128_c: dATP:cytidine 5'-phosphotransferase | dATP + Cytidine <-> CMP + H+ + dADP | cytosol | 2.7.1.48 | sers:SERRSCBI_07375 | -
rxn33672_c: Thymidylate Kinase | ATP + H+ + dTMP <-> dTDP + ADP | cytosol | 2.7.4.12, 2.7.4.13, 2.7.4.9 | ypy:YPK_1691 or fsy:FsymDg_4341 | -
rxn01515_c: dTTP:cytidine 5'-phosphotransferase | TTP + Cytidine <-> CMP + H+ + dTDP | cytosol | 2.7.1.48 | sers:SERRSCBI_07375 | -
rxn32898_c: Dtdp Phosphotransferase | ATP + dTDP <-> ADP + TTP | cytosol | 2.7.4.6 | ptt:VY86_00760 | -
rxn30430_c: 2'-Deoxycytidine diphosphate:oxidized-thioredoxin 2'-oxidoreductase | CDP + trdrd <-> dCDP + H2O + trdox | cytosol | 1.17.4.1 | sry:M621_17360 or sply:Q5A_019660 or ymo:HRD69_00105 or panp:PSNIH2_04425 or pzi:CWO85_01355 or mmc:Mmcs_1085 | -
rxn28376_c: Cytidylate Kinase | ATP + H+ + dCMP <-> ADP + dCDP | cytosol | 2.7.4.14, 2.7.4.25 | raq:Rahaq2_1564 | -
rxn01705_c: dCTP:cytidine 5'-phosphotransferase | dCTP + Cytidine <-> CMP + H+ + dCDP | cytosol | 2.7.1.48 | sers:SERRSCBI_07375 | -
rxn32308_c: Dcdp Phosphotransferase | ATP + dCDP <-> ADP + dCTP | cytosol | 2.7.4.6 | ptt:VY86_00760 | -
rxn32567_c: Dctp Deaminase | dCTP + H2O + H+ <-> NH3 + dUTP | cytosol | 3.5.4.13 | pct:PC1_1290 | -
rxn32257_c: Dutp Pyrophosphatase | dUTP + H2O -> PPi + 2 H+ + dUMP | cytosol | 3.6.1.19, 3.6.1.23 | raq:Rahaq2_3631 or pbq:C3V37_07720 or gct:GC56T3_0826 or smaf:D781_4509 | -
rxn29956_c: 5'-Nucleotidase (Dump) | dUMP + H2O -> Phosphate + Deoxyuridine | cytosol | 3.1.3.5 | smaf:D781_3101 or bana:BARAN1_0251 or gqu:AWC35_08260 or bln:Blon_2163 or sfg:AV650_10100 or acel:acsn021_34180 or srr:SerAS9_4706 or hyz:AXW84_04670 | -
rxn01518_c: ATP:deoxyuridine 5'-phosphotransferase | ATP + Deoxyuridine <-> ADP + H+ + dUMP | cytosol | 2.7.1.21 | squ:E4343_02570 | -
rxn32556_c: 5,10-Methylenetetrahydrofolate:dUMP C-methyltransferase | 5-10-Methylenetetrahydrofolate + dUMP -> dTMP + Dihydrofolate | cytosol | 2.1.1.45 | sfj:SAMEA4384070_3942 | -
rxn29955_c: 5'-nucleotidase (dTMP) | dTMP + H2O -> Phosphate + Thymidine | cytosol | 3.1.3.35, 3.1.3.5 | smaf:D781_3101 or bana:BARAN1_0251 or gqu:AWC35_08260 or bln:Blon_2163 or sfg:AV650_10100 or acel:acsn021_34180 or srr:SerAS9_4706 or hyz:AXW84_04670 | -
rxn01146_c: Thymidine:Phosphate Deoxy-Alpha-D-Ribosyltransferase | Thymidine + Phosphate <-> Thymine + deoxyribose-1-phosphate | cytosol | 2.4.2.2, 2.4.2.4 | rox:BV494_13880 or eho:A9798_11495 | -
rxn01025_c: 5-Methylcytosine aminohydrolase | 5-Methylcytosine + H2O + H+ <-> Thymine + NH3 | cytosol | 3.5.4.1 | sfa:Sfla_2548 | -
rxn01027_c: 5,6-Dihydrothymine:NAD+ oxidoreductase | Dihydrothymine + NAD <-> NADH + H+ + Thymine | cytosol | 1.3.1.1 | step:IC006_2427 | -
rxn01143_c: ATP:thymidine 5'-phosphotransferase | Thymidine + ATP <-> dTMP + ADP + H+ | cytosol | 2.7.1.21 | squ:E4343_02570 | -
rxn30447_c: ATP:dUMP phosphotransferase | ATP + H+ + dUMP <-> ADP + dUDP | cytosol | 2.7.4.4, 2.7.4.9 | ypy:YPK_1691 or fsy:FsymDg_4341 | -
rxn30431_c: 2'-Deoxyuridine 5'-diphosphate:oxidized-thioredoxin | UDP + trdrd <-> dUDP + H2O + trdox | cytosol | 1.17.4.1 | sry:M621_17360 or sply:Q5A_019660 or ymo:HRD69_00105 or panp:PSNIH2_04425 or pzi:CWO85_01355 or mmc:Mmcs_1085 | -
rxn01706_c: dUTP:cytidine 5'-phosphotransferase | dUTP + Cytidine <-> CMP + H+ + dUDP | cytosol | 2.7.1.48 | sers:SERRSCBI_07375 | -
rxn33340_c: Dudp Phosphotransferase | ATP + dUDP <-> ADP + dUTP | cytosol | 2.7.4.6 | ptt:VY86_00760 | -
rxn32758_c: Thioredoxin Reductase (Nadph) | NADPH + H+ + trdox <-> NADP + trdrd | cytosol | 1.6.4.5, 1.8.1.9 | kgo:CEW81_16190 or psim:KR76_26690 or goc:CXX93_12790 or sali:L593_11230 or chy:CHY_0560 or ipo:Ilyop_2474 | -
rxn01510_c: dGTP:cytidine 5'-phosphotransferase | dGTP + Cytidine <-> CMP + H+ + dGDP | cytosol | 2.7.1.48 | sers:SERRSCBI_07375 | -
rxn16776_c: Uracil,Fmnh2:Oxygen Oxidoreductase (Uracil Hydroxylating, Ring-Opening) | O2 + Uracil + FMNH2 -> (2Z)-3-(carbamoylamino)prop-2-eneperoxoic acid + FMN | cytosol | 1.14.99.46 | pva:Pvag_0802 or sply:Q5A_009030 | -
rxn16794_c: (Z)-3-ureidoacrylate-peracid amidohydrolase | (2Z)-3-(carbamoylamino)prop-2-eneperoxoic acid + H2O <-> (2Z)-3-aminoprop-2-eneperoxoic acid + Carbamate + H+ | cytosol | 3.5.1.-, 3.5.1.110 | bop:AXW83_23440 or ptp:RCA23_c11820 or pri:PRIO_2645 or rox:BV494_10025 | -
rxn00719_c: 5,6-Dihydrouracil:NAD+ oxidoreductase | Hydrouracil + NAD <-> NADH + H+ + Uracil | cytosol | 1.3.1.1 | step:IC006_2427 | -
rxn01648_c: Cytidine:orthophosphate alpha-D-ribosyltransferase | Cytosine + Ribose 1-phosphate -> Phosphate + Cytidine | cytosol | 2.4.2.2 | eho:A9798_11495 | -
rxn00368_c: UTP:cytidine 5'-phosphotransferase | UTP + Cytidine <-> UDP + CMP + H+ | cytosol | 2.7.1.48 | sers:SERRSCBI_07375 | -
rxn00365_c: ATP:cytidine 5'-phosphotransferase | ATP + Cytidine <-> ADP + CMP + H+ | cytosol | 2.7.1.-, 2.7.1.213, 2.7.1.48 | sers:SERRSCBI_07375 | -
rxn00369_c: GTP:cytidine 5'-phosphotransferase | GTP + Cytidine <-> GDP + CMP + H+ | cytosol | 2.7.1.-, 2.7.1.48 | sers:SERRSCBI_07375 | -
rxn32982_c: Cytidine-5'-Monophosphate Phosphohydrolase | CMP + H2O -> Cytidine + Phosphate | cytosol | 3.1.3.5, 3.1.3.91 | bana:BARAN1_0251 or gqu:AWC35_08260 or bln:Blon_2163 or sfg:AV650_10100 or acel:acsn021_34180 or srr:SerAS9_4706 or hyz:AXW84_04670 | -
rxn16826_c: Ureidoacrylate Amidohydrolase | (2Z)-3-(carbamoylamino)prop-2-enoate + H2O -> (2Z)-3-aminoprop-2-enoate + H+ + Carbamate | cytosol | 3.5.1.110 | bop:AXW83_23440 or ptp:RCA23_c11820 or pri:PRIO_2645 or rox:BV494_10025 | -
rxn16829_c: R09983 | H2O + H+ + (2Z)-3-aminoprop-2-enoate <-> NH3 + 3-Oxopropanoate | cytosol | 3.5.1.- | sfj:SAMEA4384070_1847 | -
rxn16149_c: 3-Hydroxypropionate:Nadp+ Oxidoreductase | Hydracrylic acid + NADP <-> NADPH + H+ + 3-Oxopropanoate | cytosol | 1.1.1.-, 1.1.1.298 | eame:GXP68_07330 or hhf:E2K99_05960 or amyb:BKN51_01285 or ksc:CD178_01770 or cko:CKO_01569 | -
rxn38243_c: OPRT | Orotidylic acid + PPi + H+ <-> PRPP + Orotate | cytosol | 2.4.2.10 | spe:Spro_4846 | -
rxn01361_c: (S)-Dihydroorotate:Nad+ Oxidoreductase | S-Dihydroorotate + NAD <-> Orotate + NADH + H+ | cytosol | 1.3.1.14, 1.3.3.2 | metc:MTCT_1105 | -
rxn31423_c: (S)-dihydroorotate:quinone oxidoreductase | S-Dihydroorotate + Chinone <-> Orotate + Quinol | cytosol | 1.3.5.2 | srr:SerAS9_1712 | -
rxn38060_c: CARBPSYN-RXN | H2O + 2 ATP + L-Glutamine + H2CO3 -> 2 ADP + Phosphate + L-Glutamate + 2 H+ + Carbamoylphosphate | cytosol | 6.3.5.5 | celz:E5225_11770 or sof:NCTC11214_00823 or lfa:LFA_0593 or smar:SM39_0027 or haxi:HAALTHF_04080n or eame:GXP68_17645 | -
rxn35448_c: ASPCARBTRANS-RXN | L-Aspartate + Carbamoylphosphate -> N-Carbamoyl-L-aspartate + Phosphate + H+ | cytosol | 2.1.3.2 | spe:Spro_0545 or sfj:SAMEA4384070_0566 | -
rxn35449_c: Dihydroorotase | H+ + N-Carbamoyl-L-aspartate <-> H2O + S-Dihydroorotate | cytosol | 3.5.2.3 | ebi:EbC_04900 or raq:Rahaq2_2988 | -
rxn15049_c: Cytidine-5'-Monophosphate Phosphoribohydrolase | H2O + CMP <-> Cytosine + alpha-D-Ribose 5-phosphate | cytosol | 3.2.2.10 | serf:L085_09080 | -
rxn00717_c: Cytosine aminohydrolase | Cytosine + H2O + H+ -> NH3 + Uracil | cytosol | 3.5.4.1 | sfa:Sfla_2548 | -
rxn27766_c: Cytidylate Kinase | ATP + CMP + H+ <-> ADP + CDP | cytosol | 2.7.4.14, 2.7.4.25 | raq:Rahaq2_1564 | -
rxn32981_c: ATP:CDP phosphotransferase | ATP + CDP <-> ADP + CTP | cytosol | 2.7.4.6 | ptt:VY86_00760 | -
rxn00367_c: Ctp Diphosphohydrolase (Diphosphate-Forming) | CTP + H2O -> PPi + CMP + 2 H+ | cytosol | 3.6.1.-, 3.6.1.65, 3.6.1.8 | smaf:D781_0754 | -
rxn00407_c: CTP aminohydrolase | H2O + CTP + H+ <-> NH3 + UTP | cytosol | 3.5.4.13 | pct:PC1_1290 | -
rxn33242_c: CTP synthase | L-Glutamine + UTP + H2O + ATP -> L-Glutamate + CTP + ADP + Phosphate + 2 H+ | cytosol | 6.3.4.2 | yel:LC20_04413 or hhm:BN341_18130 | -
rxn32058_c: Utp:Ammonia Ligase (Adp-Forming) | ATP + NH3 + UTP -> ADP + Phosphate + CTP + 2 H+ | cytosol | 6.3.4.2 | yel:LC20_04413 or hhm:BN341_18130 | -
rxn00463_c: Uridine triphosphate pyrophosphohydrolase | H2O + UTP -> PPi + 2 H+ + UMP | cytosol | 3.6.1.19, 3.6.1.8 | smaf:D781_0754 | -
rxn33550_c: ATP:UDP phosphotransferase | ATP + UDP <-> ADP + UTP | cytosol | 2.7.4.6 | ptt:VY86_00760 | -
rxn29978_c: Udpglucose Pyrophosphohydrolase | H2O + UDP-glucose -> 2 H+ + Glucose-1-phosphate + UMP | cytosol | 3.6.1.45, 3.6.1.8, 3.6.1.9 | smaf:D781_0754 | -
rxn33392_c: Beta-ureidopropionase | 3-Ureidopropanoate + H2O + 2 H+ -> CO2 + NH3 + beta-Alanine | cytosol | 3.5.1.6 | blz:BLGT_02085 | -
rxn15490_c: 3-Ureidoisobutyrate amidohydrolase | 3-Ureidoisobutyrate + H2O + 2 H+ -> CO2 + NH3 + L-3-Amino-isobutyrate | cytosol | 3.5.1.6 | blz:BLGT_02085 | -
rxn38244_c: ODCase | H+ + Orotidylic acid -> CO2 + UMP | cytosol | 4.1.1.23 | slq:M495_13215 | -
rxn19341_c: 2',3'-Cyclic UMP 3'-nucleotidohydrolase | 2',3'-Cyclic UMP + H2O <-> 3'-UMP + H+ | cytosol | 3.1.4.16 | pcc:PCC21_034280 | -
rxn17767_c: 3'-nucleotidase (3'-UMP) | H2O + 3'-UMP -> Phosphate + Uridine | cytosol | 3.1.3.6 | pcc:PCC21_034280 | -
rxn19340_c: 2',3'-Cyclic CMP 3'-nucleotidohydrolase | 2',3'-Cyclic CMP + H2O <-> 3'-CMP + H+ | cytosol | 3.1.4.16 | pcc:PCC21_034280 | -
rxn17766_c: 3'-nucleotidase (3'-cMP) | H2O + 3'-CMP -> Phosphate + Cytidine | cytosol | 3.1.3.6 | pcc:PCC21_034280 | -
rxn00107_c: Atp:2'-Deoxy-5-Hydroxymethylcytidine-5'-Diphosphate Phosphotransferase | 2'-Deoxy-5-hydroxymethylcytidine-5'-diphosphate + ATP <-> 2'-Deoxy-5-hydroxymethylcytidine-5'-triphosphate + ADP | cytosol | 2.7.4.6 | ptt:VY86_00760 | -